Methane metabolism in Podospora anserina (strain S / ATCC MYA-4624 / DSM 980 / FGSC 10383)
Subsystem of Path2Models BMID000000141072, a genome-scale metabolic model of Podospora anserina (strain S / ATCC MYA-4624 / DSM 980 / FGSC 10383). It holds 24 reactions and 36 genes.
The model assigns no subsystems; reactions are grouped by the KEGG pathway of their KEGG reaction, so a group may be only a fragment of its pathway. Arrows are two-way because the pipeline did not curate directions.

reaction | equation | compartment | EC | gene rule | PMID
D-fructose-1,6-bisphosphate D-glyceraldehyde-3-phosphate-lyase (glycerone-phosphate-forming) | D-fructofuranose 1,6-bisphosphate(4-) ⇌ D-glyceraldehyde 3-phosphate + glycerone phosphate | intracellular | 4.1.2.13 | PODANS_0_710 or PODANS_6_1000 | -
ATP:glycerone phosphotransferase | H(+) + ADP + glycerone phosphate ⇌ ATP + glycerone | intracellular | 2.7.1.29 | PODANS_6_1010 or PODANS_2_11570 | -
ATP:D-fructose-6-phosphate 1-phosphotransferase | H(+) + D-fructofuranose 1,6-bisphosphate(4-) + ADP ⇌ ATP + beta-D-fructofuranose 6-phosphate(2-) | intracellular | 2.7.1.11 | PODANS_1_14910 or PODANS_4_9360 | -
D-Fructose-1,6-bisphosphate 1-phosphohydrolase | H2O + D-fructofuranose 1,6-bisphosphate(4-) ⇌ beta-D-fructofuranose 6-phosphate(2-) + phosphate | intracellular | 3.1.3.11 | PODANS_4_9360 or PODANS_1_14910 | -
Acetate:CoA ligase (AMP-forming) | diphosphate(3-) + AMP + acetyl-CoA(4-) ⇌ CoA + acetate + ATP | intracellular | 6.2.1.1 | PODANS_3_7380 | -
ATP:acetate phosphotransferase | acetyl phosphate(2-) + ADP ⇌ acetate + ATP | intracellular | 2.7.2.1, 2.7.2.15 | PODANS_1_13790 | -
3-Phosphoserine:2-oxoglutarate aminotransferase | 2-oxoglutarate + O-phospho-L-serine ⇌ 3-phospho-hydroxypyruvate + L-glutamate | intracellular | 2.6.1.52 | PODANS_2_5580 | -
3-Phospho-D-glycerate:NAD+ 2-oxidoreductase | H(+) + NADH(2-) + 3-phospho-hydroxypyruvate ⇌ 3-phospho-D-glycerate + NAD(+) | intracellular | 1.1.1.95 | PODANS_4_9430 or PODANS_2_5480 | -
2-Phospho-D-glycerate 2,3-phosphomutase | 3-phospho-D-glycerate ⇌ 2-phospho-D-glycerate | intracellular | 5.4.2.1, 5.4.2.4 | PODANS_1_20890 or PODANS_5_9150 | -
2-phospho-D-glycerate hydro-lyase (phosphoenolpyruvate-forming) | H2O + phosphoenolpyruvate ⇌ 2-phospho-D-glycerate | intracellular | 4.2.1.11 | PODANS_1_10540 | -
(S)-malate:NAD+ oxidoreductase | H(+) + NADH(2-) + oxaloacetate ⇌ NAD(+) + (S)-malate | intracellular | 1.1.1.299, 1.1.1.37, 1.1.1.38 | PODANS_7_10620 or PODANS_3_2600 | -
Formate:NAD+ oxidoreductase | formate + NAD(+) ⇌ NADH(2-) + CO(2) | intracellular | 1.2.1.2 | PODANS_2_11630 | -
pyruvate:ferredoxin 2-oxidoreductase (CoA-acetylating) | H(+) + CO(2) + reduced ferredoxin + acetyl-CoA(4-) ⇌ CoA + oxidized ferredoxin + pyruvate | intracellular | 1.2.7.-, 1.2.7.1 | PODANS_1_15800 or PODANS_7_10050 or PODANS_3_2310 or PODANS_5_5810 | -
ATP:pyruvate,water phosphotransferase | H2O + pyruvate + ATP ⇌ 2 H(+) + AMP + phosphoenolpyruvate + phosphate | intracellular | 2.7.9.2 | PODANS_4_2250 or PODANS_5_3960 | -
phosphate:oxaloacetate carboxy-lyase (adding phosphate;phosphoenolpyruvate-forming) | H(+) + oxaloacetate + phosphate ⇌ CO(2) + H2O + phosphoenolpyruvate | intracellular | 4.1.1.31 | PODANS_4_3160 | -
S-(hydroxymethyl)glutathione dehydrogenase | H(+) + NADH(2-) + S-formylglutathionate(1-) ⇌ S-(hydroxymethyl)glutathione(1-) + NAD(+) | intracellular | 1.-.-.-, 1.1.1.284 | PODANS_2_2190 | -
methanol:NAD+ oxidoreductase | H(+) + NADH(2-) + formaldehyde ⇌ methanol + NAD(+) | intracellular | 1.1.1.244 | PODANS_5_8140 or PODANS_7_1060 or PODANS_6_11240 or PODANS_7_4240 or PODANS_7_1610 | -
Methanol:oxygen oxidereductase | hydrogen peroxide + formaldehyde ⇌ methanol + dioxygen | intracellular | 1.1.3.13 | PODANS_5_8140 or PODANS_7_1060 or PODANS_6_11240 or PODANS_7_4240 or PODANS_7_1610 | -
methanol:ferricytochrome-c oxidoreductase | 2 H(+) + 2 ferrocytochrome c + formaldehyde ⇌ methanol + 2 ferricytochrome c | intracellular | 1.1.2.7 | PODANS_5_8140 or PODANS_7_1060 or PODANS_6_11240 or PODANS_7_4240 or PODANS_7_1610 | -
O-phospho-L-serine phosphohydrolase | H2O + O-phospho-L-serine ⇌ L-serine + phosphate | intracellular | 3.1.3.2, 3.1.3.26, 3.1.3.3, 3.1.3.8 | PODANS_1_19710 | -
L-Serine:glyoxylate aminotransferase | L-serine + glyoxylate ⇌ glycine + 3-hydroxypyruvate | intracellular | 2.6.1.45 | PODANS_3_8220 or PODANS_5_8990 or PODANS_4_660 | -
5,10-Methylenetetrahydrofolate:glycine hydroxymethyltransferase | (6R)-5,10-methylenetetrahydrofolate + H2O + glycine ⇌ L-serine + (6S)-5,6,7,8-tetrahydrofolate | intracellular | 2.1.2.1 | PODANS_5_8990 or PODANS_4_660 or PODANS_1_13750 | -
5,10-methylenetetrahydromethanopterin:glycine hydroxymethyltransferase | H2O + glycine + 5,10-methylenetetrahydromethanopterin(3-) ⇌ L-serine + 5,6,7,8-tetrahydromethanopterin(3-) | intracellular | 2.1.2.-, 2.1.2.1 | PODANS_5_8990 or PODANS_4_660 | -
S-Formylglutathione hydrolase | H2O + S-formylglutathionate(1-) ⇌ H(+) + formate + glutathione | intracellular | 3.1.2.12 | PODANS_7_10850 | -

Genes: PODANS_0_710, PODANS_6_1000, PODANS_1_10540, PODANS_1_20890, PODANS_5_9150, PODANS_1_14910, PODANS_4_9360, PODANS_3_7380, PODANS_7_10620, PODANS_3_2600, PODANS_3_8220, PODANS_5_8990, PODANS_4_660, PODANS_4_9430, PODANS_2_5480, PODANS_2_5580, PODANS_1_19710, PODANS_1_13750, PODANS_1_13790, PODANS_6_1010, PODANS_2_11570, PODANS_4_2250, PODANS_5_3960, PODANS_2_11630, PODANS_7_10850, PODANS_2_2190, PODANS_5_8140, PODANS_7_1060, PODANS_6_11240, PODANS_7_4240, PODANS_7_1610, PODANS_1_15800, PODANS_7_10050, PODANS_3_2310, PODANS_5_5810, PODANS_4_3160